Organism: Paenibacillus graminis. Proteins placed by automatic annotation (unreviewed entries).

Sub-pathway: phosphatidylglycerol from CDP-diacylglycerol
Step 1 of 2: CDP-diacylglycerol--glycerol-3-phosphate 1-phosphatidyltransferase (EC 2.7.8.5). Genes: PGRAT_18250 (A0A089M6D4)
  a CDP-1,2-diacyl-sn-glycerol + sn-glycerol 3-phosphate = a 1,2-diacyl-sn-glycero-3-phospho-(1'-sn-glycero-3'-phosphate) + CMP + H(+) [RHEA:12593]

Pathway: phosphatidylglycerol biosynthesis (phospholipid metabolism) in Paenibacillus graminis.
